Organism: Aedes albopictus. Proteins placed by automatic annotation (unreviewed entries).

Sub-pathway: 5-phospho-alpha-D-ribose 1-diphosphate from D-ribose 5-phosphate (route I)
Step 1 of 1: ribose-phosphate diphosphokinase (EC 2.7.6.1). Genes: A0A023EQH6, A0A023ERJ0
  D-ribose 5-phosphate + ATP = 5-phospho-alpha-D-ribose 1-diphosphate + AMP + H(+) [RHEA:15609]

Pathway: 5-phospho-alpha-D-ribose 1-diphosphate biosynthesis (metabolic intermediate biosynthesis) in Aedes albopictus.
